Inorganic Ion Transport and Metabolism in Halobacillus salinus Marseille P2480
Subsystem of EMBL GEMs Halobacillus salinus Marseille P2480, a genome-scale metabolic model of Halobacillus salinus Marseille P2480. It holds 26 reactions and 15 genes.
The model file names no subsystems; reactions are grouped by the subsystem or pathway that their identifiers have in BiGG, VMH, KEGG or MetaCyc, so a group may be only a fragment of its pathway.

1. Calcium / sodium antiporter (1:1)
   Calcium [cytosol] + Sodium [periplasm] <=> Sodium [cytosol] + Calcium [periplasm]
   Genes: WP_079478732.1 or WP_079479829.1

2. Cuprous Oxidase (Cu+1), EC 1.16.3
   4 Cu+ + 4 H+ + O2 => 4 Cu2+ + 2 H2O  (periplasm)
   Genes: WP_079478268.1 or WP_079478521.1

3. Copper transport in via permease (no H+)
   Cu2+ [periplasm] => Cu2+ [cytosol]
   Genes: WP_079480521.1

4. Copper (Cu+2) ABC transporter (periplasm), EC 3.6.3.4
   ATP [cytosol] + Cu2+ [cytosol] + H2O [cytosol] => ADP [cytosol] + H+ [cytosol] + Phosphate [cytosol] + Cu2+ [periplasm]
   Genes: WP_079477276.1

5. FMNH2-dependent monooxygenase (butanesulfonate), EC 1.14.14.5
   Butanesulfonate + Reduced FMN + O2 => Butanal + FMN + H+ + H2O + Sulfite  (cytosol)

6. Iron (II) transport via ABC system (periplasm)
   ATP [cytosol] + H2O [cytosol] + Fe2+ [periplasm] => ADP [cytosol] + Fe2+ [cytosol] + H+ [cytosol] + Phosphate [cytosol]
   Genes: WP_079479539.1

7. Iron (+2) transport in via permease (no H+)
   Fe2+ [periplasm] => Fe2+ [cytosol]
   Genes: WP_079480521.1

8. Ferroxidase, EC 1.16.3.1
   4 Fe2+ + 4 H+ + O2 => 4 Fe3+ + 2 H2O  (periplasm)
   Genes: WP_079478268.1 or WP_079478521.1

9. Iron (III) transport via ABC system (periplasm to cytoplasm), EC 3.6.3.30
   ATP [cytosol] + H2O [cytosol] + Fe3+ [periplasm] => ADP [cytosol] + Fe3+ [cytosol] + H+ [cytosol] + Phosphate [cytosol]
   Genes: WP_079477843.1 and WP_079477844.1 and WP_079477845.1

10. Mercury (Hg+2) ABC transporter (periplasm)
   ATP [cytosol] + H2O [cytosol] + Hg2+ [cytosol] => ADP [cytosol] + H+ [cytosol] + Phosphate [cytosol] + Hg2+ [periplasm]
   Genes: WP_079477276.1

11. Potassium transport out via proton antiport (periplasm)
   Potassium [cytosol] + H+ [periplasm] => H+ [cytosol] + Potassium [periplasm]
   Genes: WP_079478523.1

12. Magnesium (Mg+2) transport in/out via proton antiport (periplasm)
   2 H+ [cytosol] + Magnesium [periplasm] <=> Magnesium [cytosol] + 2 H+ [periplasm]

13. Magnesium (Mg+2) ABC transporter (ubtake, periplasm), EC 3.6.3.2
   ATP [cytosol] + H2O [cytosol] + Magnesium [periplasm] => ADP [cytosol] + H+ [cytosol] + Magnesium [cytosol] + Phosphate [cytosol]
   Genes: WP_079477382.1

14. Manganese transport in via permease (no H+)
   Mn2+ [periplasm] => Mn2+ [cytosol]
   Genes: WP_079480521.1

15. Sodium transport out via proton antiport (cytoplasm to periplasm)
   Sodium [cytosol] + H+ [periplasm] => H+ [cytosol] + Sodium [periplasm]
   Genes: WP_079477858.1 or WP_079478523.1 or WP_079480509.1 or WP_079480795.1

16. Ammonia reversible transport (periplasm)
   Ammonium [periplasm] <=> Ammonium [cytosol]
   Genes: none (spontaneous)

17. Nitrite transport in via proton symport, reversible (periplasm)
   H+ [periplasm] + Nitrite [periplasm] <=> H+ [cytosol] + Nitrite [cytosol]

18. O2 transport via diffusion (periplasm)
   O2 [periplasm] <=> O2 [cytosol]
   Genes: none (spontaneous)

19. Cadmium (Cd+2) ABC transporter (periplasm), EC 3.6.3.46
   ATP [cytosol] + Cadmium [cytosol] + H2O [cytosol] => ADP [cytosol] + H+ [cytosol] + Phosphate [cytosol] + Cadmium [periplasm]
   Genes: WP_079477276.1

20. Cadmium (+2) transport in via permease (no H+)
   Cadmium [periplasm] => Cadmium [cytosol]
   Genes: WP_079480521.1

21. Cobalt (Co+2) ABC transporter (periplasm)
   ATP [cytosol] + Co2+ [cytosol] + H2O [cytosol] => ADP [cytosol] + H+ [cytosol] + Phosphate [cytosol] + Co2+ [periplasm]
   Genes: WP_079477276.1

22. Cobalt transport in via permease (no H+)
   Co2+ [periplasm] => Co2+ [cytosol]
   Genes: WP_079480521.1

23. Nickle (Ni+2) ABC transporter (periplasm), EC 3.6.3.24
   ATP [cytosol] + H2O [cytosol] + Nickel [cytosol] => ADP [cytosol] + H+ [cytosol] + Phosphate [cytosol] + Nickel [periplasm]
   Genes: WP_079477276.1

24. Nickel (+2) transport in via permease (no H+)
   Nickel [periplasm] => Nickel [cytosol]

25. Zinc (Zn+2) ABC transporter, efflux (periplasm), EC 3.6.3.5
   ATP [cytosol] + H2O [cytosol] + Zinc [cytosol] => ADP [cytosol] + H+ [cytosol] + Phosphate [cytosol] + Zinc [periplasm]
   Genes: WP_079477276.1

26. Zinc transport in via permease (no H+)
   Zinc [periplasm] => Zinc [cytosol]
   Genes: WP_079480521.1

Genes: WP_079478732.1, WP_079479829.1, WP_079477276.1, WP_079480521.1, WP_079478268.1, WP_079478521.1, WP_079479539.1, WP_079477843.1, WP_079477844.1, WP_079477845.1, WP_079478523.1, WP_079477382.1, WP_079477858.1, WP_079480509.1, WP_079480795.1